L-tryptophan biosynthesis in Lodderomyces orthopsilosis Co 90-125

Class: Amino-acid biosynthesis. Proteins placed by automatic annotation (unreviewed entries).

Sub-pathway: L-tryptophan from chorismate
Step 4 of 5: indole-3-glycerol-phosphate synthase (EC 4.1.1.48); anthranilate synthase (EC 4.1.3.27). Genes: CORT_0A03690 (H8WWD3)
  1-(2-carboxyphenylamino)-1-deoxy-D-ribulose 5-phosphate + H(+) = (1S,2R)-1-C-(indol-3-yl)glycerol 3-phosphate + CO2 + H2O [RHEA:23476]
  chorismate + L-glutamine = anthranilate + pyruvate + L-glutamate + H(+) [RHEA:21732]
Step 5 of 5: tryptophan synthase (EC 4.2.1.20). Genes: CORT_0B01530 (H8WZK4)
  (1S,2R)-1-C-(indol-3-yl)glycerol 3-phosphate + L-serine = D-glyceraldehyde 3-phosphate + L-tryptophan + H2O [RHEA:10532]

Not placed at a step:
Other members. Genes: CORT_0A02870 (H8WW53), CORT_0B10650 (H8X245)
